Organism: Zea mays Ki3
Source: MaizeGDB_E2P2_Ki3 E2P2 pathway table (computationally predicted pathway/genome database)

Steps:
1. a CDP-diacylglycerol + myo-inositol => a 1-phosphatidyl-1D-myo-inositol + CMP + H+ (EC 2.7.8.11)
   enzyme: CDP-diacylglycerol--inositol 3-phosphatidyltransferase, encoded by Zm00029ab287750, Zm00029ab406600

Genes (2): Zm00029ab287750, Zm00029ab406600

This is the pathway phosphatidylinositol biosynthesis II (eukaryotes)

Identifier: PWY-7625
Synonyms: L-1-phosphatidyl-inositol biosynthesis II (eukaryotes)
Pathway class: Phosphatidylinositol Biosynthesis
Linked pathways: a CDP-diacylglycerol -> CDP-diacylglycerol biosynthesis I; myo-inositol -> myo-inositol biosynthesis
Evidence in the reference record: computational

Summary (from the reference record of this pathway):
L-1-phosphatidylinositols (PI) are glycerophospholipids that serve as a a minor component in the cytosolic side of eukaryotic cell membranes. Phosphatidylinositol lipids are known as inositides or phosphoinositides. The most common fatty acids of mammalian phosphatidylinositols are stearate in the sn-1 position and arachidonate in the sn-2 position. In eukaryotes PI is synthsized from myo-inositol and a CDP-diacylglycerol in a single step, catalyzed by the enzyme phosphatidylinositol synthase. Bacteria do not possess this enzyme. Instead, they use two enzymes - phosphatidylinositol phosphate synthase, which uses 1D-myo-inositol 3-monophosphate rather than myo-inositol as a substrate, and a phosphatase (see phosphatidylinositol biosynthesis I (bacteria)) [PMID 20798167].
